ATP-dependent chromatin remodeling - Prunus persica (peach)
KEGG pathway pper03082
Organism: Prunus persica (peach) (Eukaryotes > Plants > Eudicots > Rose family)
Genes are placed on KEGG's reference pathway by orthology. The organism may not use every step.
Class: Genetic Information Processing > Chromosome

## Genes
18789607: ISWI chromatin-remodeling complex ATPase CHR11 [K11654; EC 5.6.2.-]
109949569: DNA polymerase epsilon subunit 3 [K02326; EC 2.7.7.7]
18767305: WD-40 repeat-containing protein MSI2 [K10752]
18784714: WD-40 repeat-containing protein MSI1 [K10752]
18783682: WD-40 repeat-containing protein MSI4 [K10752]
18770110: WD-40 repeat-containing protein MSI4 [K10752]
18789278: CHD3-type chromatin-remodeling factor PICKLE [K11643; EC 5.6.2.-]
18775197: helicase protein MOM1 isoform X1 [K11643; EC 5.6.2.-]
18766630: histone deacetylase 19 [K06067; EC 3.5.1.98]
18772089: histone deacetylase 9 isoform X1 [K06067; EC 3.5.1.98]
18777601: histone deacetylase 6 isoform X1 [K06067; EC 3.5.1.98]
18784757: ATP-dependent helicase BRM [K11647; EC 5.6.2.-]
18792474: chromatin structure-remodeling complex protein BSH isoform X3 [K11648]
18768539: SWI/SNF complex subunit SWI3D [K11649]
18777469: SWI/SNF complex subunit SWI3B [K11649]
18779430: SWI/SNF complex subunit SWI3B [K11649]
18776344: SWI/SNF complex subunit SWI3A [K11649]
18792149: SWI/SNF complex subunit SWI3C isoform X1 [K11649]
18781766: SWI/SNF complex component SNF12 homolog [K11650]
18776999: SWI/SNF complex component SNF12 homolog [K11650]
18781334: actin-related protein 4 [K11340]
18785367: uncharacterized protein LOC18785367 [K22184]
18772689: uncharacterized protein LOC18772689 [K22184]
18773270: uncharacterized protein LOC18773270 [K22184]
18779531: uncharacterized protein LOC18779531 [K22184]
18768859: uncharacterized protein LOC18768859 [K22184]
18776803: bromodomain-containing protein 9 [K22184]
18770485: DNA helicase INO80 isoform X1 [K11665; EC 5.6.2.-]
18769249: chromatin-remodeling complex subunit ies6 [K11667]
18772004: uncharacterized protein LOC18772004 isoform X2 [K11671]
18792363: ubiquitin carboxyl-terminal hydrolase 2 isoform X1 [K05610; EC 3.4.19.12]
18775156: ruvB-like protein 1 isoform X1 [K04499; EC 5.6.2.4]
18793359: ruvB-like 2 [K11338; EC 5.6.2.3]
18784575: actin-related protein 5 isoform X1 [K11672]
18792413: actin-related protein 9 [K11673]
18778158: protein PHOTOPERIOD-INDEPENDENT EARLY FLOWERING 1 isoform X1 [K11661; EC 5.6.2.-]
18788022: SWR1-complex protein 4 isoform X1 [K11324]
18768718: transcription initiation factor TFIID subunit 14b [K11341]
18769824: transcription initiation factor TFIID subunit 14b [K11341]
18787543: SWR1 complex subunit 2 isoform X2 [K11664]
18766867: histone H2A variant 1 [K11251]
18768691: histone H2AX [K11251]
18767320: histone H2AX [K11251]
18773005: histone H2A, sperm [K11251]
18778511: probable histone H2A.3 [K11251]
18778256: histone H2A.6 [K11251]
18771837: probable histone H2A variant 3 [K11251]
18774715: histone H2A [K11251]
18775301: histone H2A.1 [K11251]
18774817: histone H2AX [K11251]
18771683: actin-related protein 6 [K11662]
18775622: SWR1 complex subunit 6 [K11663]
18770359: transformation/transcription domain-associated protein isoform X1 [K08874]
18772976: protein MRG1 isoform X1 [K11339]
18791451: protein MRG2 [K11339]
18781628: uncharacterized protein LOC18781628 isoform X2 [K11322]
18768958: chromatin modification-related protein MEAF6 isoform X2 [K11344]
